Glutathione biosynthesis in Phenylobacterium deserti

Class: Sulfur metabolism. Proteins placed by automatic annotation (unreviewed entries).

Sub-pathway: glutathione from L-cysteine and L-glutamate
Step 2 of 2: glutathione synthase (EC 6.3.2.3). Genes: gshB (DJ018_05455, A0A328AUL0)
  gamma-L-glutamyl-L-cysteine + glycine + ATP = glutathione + ADP + phosphate + H(+) [RHEA:13557]
